# Fatty acid degradation - Streptomyces pluripotens
KEGG pathway splu00071
Organism: Streptomyces pluripotens (Prokaryotes > Bacteria > Actinomycetota > Streptomyces)
Projected from a reference pathway through KEGG orthologs, so not all of it need apply to this organism.
Class: Metabolism > Lipid metabolism

## beta-Oxidation (module M00087, complete in this genome)
Step 1: Palmitoyl-CoA => trans-Hexadec-2-enoyl-CoA. Palmitoyl-CoA + FAD <=> trans-Hexadec-2-enoyl-CoA + FADH2 (R01279, EC 1.3.3.6, 1.3.8.7, 1.3.8.8). Catalysed by acyl-CoA oxidase: LK06_031425; acyl-CoA dehydrogenase: LK06_005280, LK06_029065, LK06_026025; long-chain-acyl-CoA dehydrogenase: LK06_010680.
Step 2: trans-Hexadec-2-enoyl-CoA <=> (S)-3-Hydroxyhexadecanoyl-CoA. (S)-3-Hydroxyhexadecanoyl-CoA <=> trans-Hexadec-2-enoyl-CoA + H2O (R04738, EC 4.2.1.17). Catalysed by enoyl-CoA hydratase: LK06_023620; 3-hydroxyacyl-CoA dehydrogenase / enoyl-CoA hydratase / 3-hydroxybutyryl-CoA epimerase: LK06_028495.
Step 3: (S)-3-Hydroxyhexadecanoyl-CoA <=> 3-Oxopalmitoyl-CoA. (S)-3-Hydroxyhexadecanoyl-CoA + NAD+ <=> 3-Oxopalmitoyl-CoA + NADH + H+ (R04737, EC 1.1.1.35). Catalysed by 3-hydroxyacyl-CoA dehydrogenase / enoyl-CoA hydratase / 3-hydroxybutyryl-CoA epimerase: LK06_028495.
Step 4: 3-Oxopalmitoyl-CoA <=> Tetradecanoyl-CoA + Acetyl-CoA. Tetradecanoyl-CoA + Acetyl-CoA <=> CoA + 3-Oxopalmitoyl-CoA (R03991, EC 2.3.1.16). Catalysed by acetyl-CoA acyltransferase: LK06_008455, LK06_026475.
Step 5: Tetradecanoyl-CoA => trans-Tetradec-2-enoyl-CoA. Tetradecanoyl-CoA + FAD <=> trans-Tetradec-2-enoyl-CoA + FADH2 (R03990, EC 1.3.3.6, 1.3.8.7, 1.3.8.8). Catalysed by acyl-CoA oxidase: LK06_031425; acyl-CoA dehydrogenase: LK06_005280, LK06_029065, LK06_026025; long-chain-acyl-CoA dehydrogenase: LK06_010680.
Step 6: trans-Tetradec-2-enoyl-CoA <=> (S)-3-Hydroxytetradecanoyl-CoA. (S)-3-Hydroxytetradecanoyl-CoA <=> trans-Tetradec-2-enoyl-CoA + H2O (R04740, EC 4.2.1.17). Catalysed by enoyl-CoA hydratase: LK06_023620; 3-hydroxyacyl-CoA dehydrogenase / enoyl-CoA hydratase / 3-hydroxybutyryl-CoA epimerase: LK06_028495.
Step 7: (S)-3-Hydroxytetradecanoyl-CoA <=> 3-Oxotetradecanoyl-CoA. (S)-3-Hydroxytetradecanoyl-CoA + NAD+ <=> 3-Oxotetradecanoyl-CoA + NADH (R04739, EC 1.1.1.35). Catalysed by 3-hydroxyacyl-CoA dehydrogenase / enoyl-CoA hydratase / 3-hydroxybutyryl-CoA epimerase: LK06_028495.
Step 8: 3-Oxotetradecanoyl-CoA <=> Lauroyl-CoA + Acetyl-CoA. Lauroyl-CoA + Acetyl-CoA <=> CoA + 3-Oxotetradecanoyl-CoA (R03858, EC 2.3.1.16). Catalysed by acetyl-CoA acyltransferase: LK06_008455, LK06_026475.
Step 9: Lauroyl-CoA => 2-trans-Dodecenoyl-CoA. Lauroyl-CoA + FAD <=> 2-trans-Dodecenoyl-CoA + FADH2 (R03857, EC 1.3.3.6, 1.3.8.7, 1.3.8.8). Catalysed by acyl-CoA oxidase: LK06_031425; acyl-CoA dehydrogenase: LK06_005280, LK06_029065, LK06_026025; long-chain-acyl-CoA dehydrogenase: LK06_010680.
Step 10: 2-trans-Dodecenoyl-CoA <=> (S)-3-Hydroxydodecanoyl-CoA. (S)-3-Hydroxydodecanoyl-CoA <=> 2-trans-Dodecenoyl-CoA + H2O (R04170, EC 4.2.1.17). Catalysed by enoyl-CoA hydratase: LK06_023620; 3-hydroxyacyl-CoA dehydrogenase / enoyl-CoA hydratase / 3-hydroxybutyryl-CoA epimerase: LK06_028495.
Step 11: (S)-3-Hydroxydodecanoyl-CoA <=> 3-Oxododecanoyl-CoA. (S)-3-Hydroxydodecanoyl-CoA + NAD+ <=> 3-Oxododecanoyl-CoA + NADH + H+ (R04741, EC 1.1.1.35). Catalysed by 3-hydroxyacyl-CoA dehydrogenase / enoyl-CoA hydratase / 3-hydroxybutyryl-CoA epimerase: LK06_028495.
Step 12: 3-Oxododecanoyl-CoA <=> Decanoyl-CoA + Acetyl-CoA. Decanoyl-CoA + Acetyl-CoA <=> CoA + 3-Oxododecanoyl-CoA (R04742, EC 2.3.1.16). Catalysed by acetyl-CoA acyltransferase: LK06_008455, LK06_026475.
Step 13: Decanoyl-CoA => trans-Dec-2-enoyl-CoA. Decanoyl-CoA + FAD <=> trans-Dec-2-enoyl-CoA + FADH2 (R04754, EC 1.3.3.6, 1.3.8.7, 1.3.8.8). Catalysed by acyl-CoA oxidase: LK06_031425; acyl-CoA dehydrogenase: LK06_005280, LK06_029065, LK06_026025; long-chain-acyl-CoA dehydrogenase: LK06_010680.
Step 14: trans-Dec-2-enoyl-CoA <=> (S)-Hydroxydecanoyl-CoA. (S)-Hydroxydecanoyl-CoA <=> trans-Dec-2-enoyl-CoA + H2O (R04744, EC 4.2.1.17). Catalysed by enoyl-CoA hydratase: LK06_023620; 3-hydroxyacyl-CoA dehydrogenase / enoyl-CoA hydratase / 3-hydroxybutyryl-CoA epimerase: LK06_028495.
Step 15: (S)-Hydroxydecanoyl-CoA <=> 3-Oxodecanoyl-CoA. Reaction R04743. No gene is listed for this step.
Step 16: 3-Oxodecanoyl-CoA <=> Octanoyl-CoA + Acetyl-CoA. Octanoyl-CoA + Acetyl-CoA <=> CoA + 3-Oxodecanoyl-CoA (R03778, EC 2.3.1.16). Catalysed by acetyl-CoA acyltransferase: LK06_008455, LK06_026475.
Step 17: Octanoyl-CoA => trans-Oct-2-enoyl-CoA. Octanoyl-CoA + FAD <=> trans-Oct-2-enoyl-CoA + FADH2 (R03777, EC 1.3.3.6, 1.3.8.7, 1.3.8.8). Catalysed by acyl-CoA oxidase: LK06_031425; acyl-CoA dehydrogenase: LK06_005280, LK06_029065, LK06_026025; long-chain-acyl-CoA dehydrogenase: LK06_010680.
Step 18: trans-Oct-2-enoyl-CoA <=> (S)-3-Hydroxyoctanoyl-CoA. (S)-3-Hydroxyoctanoyl-CoA <=> trans-Oct-2-enoyl-CoA + H2O (R04746, EC 4.2.1.17). Catalysed by enoyl-CoA hydratase: LK06_023620; 3-hydroxyacyl-CoA dehydrogenase / enoyl-CoA hydratase / 3-hydroxybutyryl-CoA epimerase: LK06_028495.
Step 19: (S)-3-Hydroxyoctanoyl-CoA <=> 3-Oxooctanoyl-CoA. (S)-3-Hydroxyoctanoyl-CoA + NAD+ <=> 3-Oxooctanoyl-CoA + NADH + H+ (R04745, EC 1.1.1.35). Catalysed by 3-hydroxyacyl-CoA dehydrogenase / enoyl-CoA hydratase / 3-hydroxybutyryl-CoA epimerase: LK06_028495.
Step 20: 3-Oxooctanoyl-CoA <=> Hexanoyl-CoA + Acetyl-CoA. Hexanoyl-CoA + Acetyl-CoA <=> CoA + 3-Oxooctanoyl-CoA (R04747, EC 2.3.1.16). Catalysed by acetyl-CoA acyltransferase: LK06_008455, LK06_026475.
Step 21: Hexanoyl-CoA => trans-Hex-2-enoyl-CoA. Hexanoyl-CoA + FAD <=> trans-Hex-2-enoyl-CoA + FADH2 (R04751, EC 1.3.3.6, 1.3.8.7, 1.3.8.8). Catalysed by acyl-CoA oxidase: LK06_031425; acyl-CoA dehydrogenase: LK06_005280, LK06_029065, LK06_026025; long-chain-acyl-CoA dehydrogenase: LK06_010680.
Step 22: trans-Hex-2-enoyl-CoA <=> (S)-Hydroxyhexanoyl-CoA. (S)-Hydroxyhexanoyl-CoA <=> trans-Hex-2-enoyl-CoA + H2O (R04749, EC 4.2.1.17). Catalysed by enoyl-CoA hydratase: LK06_023620; 3-hydroxyacyl-CoA dehydrogenase / enoyl-CoA hydratase / 3-hydroxybutyryl-CoA epimerase: LK06_028495.
Step 23: (S)-Hydroxyhexanoyl-CoA <=> 3-Oxohexanoyl-CoA. (S)-Hydroxyhexanoyl-CoA + NAD+ <=> 3-Oxohexanoyl-CoA + NADH + H+ (R04748, EC 1.1.1.35). Catalysed by 3-hydroxyacyl-CoA dehydrogenase / enoyl-CoA hydratase / 3-hydroxybutyryl-CoA epimerase: LK06_028495.
Step 24: 3-Oxohexanoyl-CoA <=> Butanoyl-CoA + Acetyl-CoA. Acetyl-CoA + Butanoyl-CoA <=> CoA + 3-Oxohexanoyl-CoA (R01177, EC 2.3.1.16, 2.3.1.9). Catalysed by acetyl-CoA C-acetyltransferase: LK06_030460, LK06_023355, LK06_028490, LK06_008600, LK06_019955, LK06_006990; acetyl-CoA acyltransferase: LK06_008455, LK06_026475.
Step 25: Butanoyl-CoA => Crotonoyl-CoA. Butanoyl-CoA + FAD <=> FADH2 + Crotonoyl-CoA (R01175, EC 1.3.3.6, 1.3.8.7). Catalysed by acyl-CoA oxidase: LK06_031425; acyl-CoA dehydrogenase: LK06_005280, LK06_029065, LK06_026025.
Step 26: Crotonoyl-CoA <=> (S)-3-Hydroxybutanoyl-CoA. (S)-3-Hydroxybutanoyl-CoA <=> Crotonoyl-CoA + H2O (R03026, EC 4.2.1.17). Catalysed by enoyl-CoA hydratase: LK06_023620; 3-hydroxyacyl-CoA dehydrogenase / enoyl-CoA hydratase / 3-hydroxybutyryl-CoA epimerase: LK06_028495.
Step 27: (S)-3-Hydroxybutanoyl-CoA <=> Acetoacetyl-CoA. (S)-3-Hydroxybutanoyl-CoA + NAD+ <=> Acetoacetyl-CoA + NADH + H+ (R01975, EC 1.1.1.35). Catalysed by 3-hydroxyacyl-CoA dehydrogenase / enoyl-CoA hydratase / 3-hydroxybutyryl-CoA epimerase: LK06_028495.
Step 28: Acetoacetyl-CoA <=> Acetyl-CoA. 2 Acetyl-CoA <=> CoA + Acetoacetyl-CoA (R00238, EC 2.3.1.16, 2.3.1.9). Catalysed by acetyl-CoA C-acetyltransferase: LK06_030460, LK06_023355, LK06_028490, LK06_008600, LK06_019955, LK06_006990; acetyl-CoA acyltransferase: LK06_008455, LK06_026475.

## Further reactions
  Hexadecanoic acid <=> Palmitoyl-CoA. ATP + Hexadecanoic acid + CoA <=> AMP + Palmitoyl-CoA + Diphosphate (R01280, EC 6.2.1.3). Catalysed by long-chain-fatty-acid---CoA ligase: LK06_007535, LK06_025590, LK06_030410, LK06_009505, LK06_005290, LK06_013000, LK06_028085, LK06_030800, LK06_000095.
  (S)-3-Hydroxybutanoyl-CoA <=> (R)-3-Hydroxybutanoyl-CoA (R03276, EC 5.1.2.3). Catalysed by 3-hydroxyacyl-CoA dehydrogenase / enoyl-CoA hydratase / 3-hydroxybutyryl-CoA epimerase: LK06_028495.
  Glutaryl-CoA => Crotonoyl-CoA. Glutaryl-CoA + FAD <=> FADH2 + Crotonoyl-CoA + CO2 (R02487, EC 1.3.8.6). Catalysed by glutaryl-CoA dehydrogenase: LK06_005580.
  Primary alcohol <=> Aldehyde. Primary alcohol + NAD+ <=> Aldehyde + NADH + H+ (R00623, EC 1.1.1.1). Catalysed by S-(hydroxymethyl)glutathione dehydrogenase / alcohol dehydrogenase: LK06_005355, LK06_008435; acetaldehyde dehydrogenase / alcohol dehydrogenase: LK06_029180; alcohol dehydrogenase, propanol-preferring: LK06_000185.
  Aldehyde <=> Fatty acid. Aldehyde + NAD+ + H2O <=> Fatty acid + NADH + H+ (R00631, EC 1.2.1.3). Catalysed by aldehyde dehydrogenase (NAD+): LK06_013825, LK06_005360, LK06_020725, LK06_008545.
  Fatty acid => alpha-Hydroxy fatty acid. [Reduced NADPH---hemoprotein reductase] + Fatty acid + Oxygen <=> alpha-Hydroxy fatty acid + [Oxidized NADPH---hemoprotein reductase] + H2O (R04121, EC 1.14.14.1). Catalysed by cytochrome P450 / NADPH-cytochrome P450 reductase: LK06_001230.
  Oxidized rubredoxin => Reduced rubredoxin. 2 Reduced rubredoxin + NAD+ + H+ <=> 2 Oxidized rubredoxin + NADH (R02000, EC 1.18.1.3). Catalysed by 3-phenylpropionate/trans-cinnamate dioxygenase ferredoxin reductase component: LK06_009165, LK06_007405.

## Modules complete in this genome
  beta-Oxidation, acyl-CoA synthesis (M00086)
  beta-Oxidation (M00087)
